A KEGG organism pathway
Organism: Mycobacterium stomatepiae (Prokaryotes > Bacteria > Actinomycetota > Mycobacterium)
Projected from a reference pathway through KEGG orthologs, so not all of it need apply to this organism.

Reaction sequence 1
1. D-Glucose 1-phosphate => dTDP-glucose. dTTP + D-Glucose 1-phosphate <=> Diphosphate + dTDP-glucose (R02328, EC 2.7.7.24). Catalysed by glucose-1-phosphate thymidylyltransferase: rmlA (MSTO_33530).
2. dTDP-glucose => dTDP-4-oxo-6-deoxy-D-glucose. dTDP-glucose <=> dTDP-4-oxo-6-deoxy-D-glucose + H2O (R06513, EC 4.2.1.46). Catalysed by dTDP-glucose 4,6-dehydratase: rmlB (MSTO_28170).
3. dTDP-4-oxo-6-deoxy-D-glucose <=> dTDP-4-dehydro-beta-L-rhamnose (R06514, EC 5.1.3.13). Catalysed by dTDP-4-dehydrorhamnose 3,5-epimerase: rmlC (MSTO_28180), rfbC (MSTO_50480).
4. dTDP-4-dehydro-beta-L-rhamnose => dTDP-L-rhamnose. dTDP-L-rhamnose + NADP+ <=> dTDP-4-dehydro-beta-L-rhamnose + NADPH + H+ (R02777, EC 1.1.1.133). Catalysed by dTDP-4-dehydrorhamnose reductase: rmlD (MSTO_25850).

Reaction sequence 2 (genes listed for only part of it)
1. D-Glucose 1-phosphate <=> CDP-glucose. CTP + D-Glucose 1-phosphate <=> Diphosphate + CDP-glucose (R00956, EC 2.7.7.33). Catalysed by glucose-1-phosphate cytidylyltransferase: MSTO_11890.
2. CDP-glucose => CDP-4-dehydro-6-deoxy-D-glucose. CDP-glucose <=> CDP-4-dehydro-6-deoxy-D-glucose + H2O (R02426, EC 4.2.1.45). Catalysed by CDP-glucose 4,6-dehydratase: rfbG (MSTO_11870).
3. CDP-4-dehydro-6-deoxy-D-glucose => CDP-4-dehydro-3,6-dideoxy-D-glucose. CDP-4-dehydro-3,6-dideoxy-D-glucose + NAD+ + H2O <=> CDP-4-dehydro-6-deoxy-D-glucose + NADH + H+ (R03391, EC 1.17.1.1). Catalysed by CDP-4-dehydro-6-deoxyglucose reductase, E1: ddhC (MSTO_11880). Alternatively: CDP-4-dehydro-3,6-dideoxy-D-glucose + NADP+ + H2O <=> CDP-4-dehydro-6-deoxy-D-glucose + NADPH + H+ (R03392, EC 1.17.1.1). Catalysed by CDP-4-dehydro-6-deoxyglucose reductase, E1: ddhC.
4. CDP-4-dehydro-3,6-dideoxy-D-glucose => CDP-abequose. Reaction R08711. No gene is listed for this step.

Reaction sequence 3 (genes listed for only part of it)
1. Sedoheptulose 7-phosphate <=> D-glycero-alpha-D-manno-Heptose 7-phosphate (R09769, EC 5.3.1.28). Catalysed by D-sedoheptulose 7-phosphate isomerase: gmhA_1 (MSTO_17340), gmhA_2 (MSTO_50150).
2. D-glycero-alpha-D-manno-Heptose 7-phosphate => D-glycero-alpha-D-manno-Heptose 1,7-bisphosphate. D-glycero-alpha-D-manno-Heptose 7-phosphate + ATP <=> D-glycero-alpha-D-manno-Heptose 1,7-bisphosphate + ADP (R09770, EC 2.7.1.168). Catalysed by D-glycero-alpha-D-manno-heptose-7-phosphate kinase: MSTO_50140.
3. D-glycero-alpha-D-manno-Heptose 1,7-bisphosphate => D-glycero-alpha-D-manno-Heptose 1-phosphate. D-glycero-alpha-D-manno-Heptose 1,7-bisphosphate + H2O <=> D-glycero-alpha-D-manno-Heptose 1-phosphate + Orthophosphate (R09771, EC 3.1.3.83). Catalysed by D-glycero-D-manno-heptose 1,7-bisphosphate phosphatase: gmhB (MSTO_50160).
4. D-glycero-alpha-D-manno-Heptose 1-phosphate => GDP-D-glycero-alpha-D-manno-heptose. Reaction R09772. No gene is listed for this step.

Further reactions
  UDP-glucose => UDP-glucuronate. UDP-glucose + H2O + 2 NAD+ <=> UDP-glucuronate + 2 NADH + 2 H+ (R00286, EC 1.1.1.22). Catalysed by UDPglucose 6-dehydrogenase: udgA (MSTO_33560).
  Sedoheptulose 7-phosphate <=> D-glycero-beta-D-manno-Heptose 7-phosphate (R05645, EC 5.3.1.28). Catalysed by D-sedoheptulose 7-phosphate isomerase: gmhA_1, gmhA_2.
  D-glycero-beta-D-manno-Heptose 1,7-bisphosphate => D-glycero-beta-D-manno-Heptose 1-phosphate. D-glycero-beta-D-manno-Heptose 1,7-bisphosphate + H2O <=> D-glycero-beta-D-manno-Heptose 1-phosphate + Orthophosphate (R05647, EC 3.1.3.82). Catalysed by D-glycero-D-manno-heptose 1,7-bisphosphate phosphatase: gmhB.
  GDP-4-dehydro-6-deoxy-D-mannose => GDP-L-fucose. GDP-L-fucose + NADP+ <=> GDP-4-dehydro-6-deoxy-D-mannose + NADPH + H+ (R05692, EC 1.1.1.271). Catalysed by GDP-L-fucose synthase: fcl (MSTO_11810).
  UDP-N-acetyl-D-mannosamine => UDP-N-acetyl-D-mannosaminouronate. UDP-N-acetyl-D-mannosamine + 2 NAD+ + H2O <=> UDP-N-acetyl-D-mannosaminouronate + 2 NADH + 2 H+ (R03317, EC 1.1.1.336). Catalysed by UDP-N-acetyl-D-mannosaminuronic acid dehydrogenase: MSTO_11830.
  D-Mannose 1-phosphate <=> GDP-mannose. GTP + D-Mannose 1-phosphate <=> Diphosphate + GDP-mannose (R00885, EC 2.7.7.13). Catalysed by mannose-1-phosphate guanylyltransferase: rmlA2 (MSTO_25830).
  D-Glucose 1-phosphate <=> UDP-glucose. UTP + D-Glucose 1-phosphate <=> Diphosphate + UDP-glucose (R00289, EC 2.7.7.9). Catalysed by UTP--glucose-1-phosphate uridylyltransferase: galU (MSTO_49870).
  N-Acetyl-alpha-D-glucosamine 1-phosphate => UDP-N-acetyl-alpha-D-glucosamine. UTP + N-Acetyl-alpha-D-glucosamine 1-phosphate <=> Diphosphate + UDP-N-acetyl-alpha-D-glucosamine (R00416, EC 2.7.7.23). Catalysed by bifunctional UDP-N-acetylglucosamine pyrophosphorylase / glucosamine-1-phosphate N-acetyltransferase: glmU (MSTO_50690).

The pathway described above: O-Antigen nucleotide sugar biosynthesis - Mycobacterium stomatepiae
KEGG pathway msto00541
Class: Metabolism > Glycan biosynthesis and metabolism

Modules complete in this genome
  dTDP-L-Rha biosynthesis, Glc-1P => dTDP-L-Rha (M00793)
